RNA processing > messenger ribonucleoparticle (mRNP) export > TREX/THO mRNP trafficking complex > helicase (UAP56)
Saccharum spontaneum, MapMan bin assignment (PLAZA 5.0)

Identifier: 16.10.1.3
Parent bin: RNA processing > messenger ribonucleoparticle (mRNP) export > TREX/THO mRNP trafficking complex

Genes assigned to this bin (3):
- Sspon.07G0000580-4D
- Sspon.07G0000580-3C
- Sspon.07G0000580-1A
